Tricarboxylic acid cycle in Prevotella vespertina

Class: Carbohydrate metabolism. Proteins placed by automatic annotation (unreviewed entries).

Sub-pathway: succinate from succinyl-CoA (ligase route)
Step 1 of 1: succinate--CoA ligase (ADP-forming) (EC 6.2.1.5); succinate--CoA ligase (GDP-forming) (EC 6.2.1.4). Genes: sucC (F0475_11145, A0A7C9LBC0), sucD (F0475_11140, A0A7C9LBU4)
  succinate + ATP + CoA = succinyl-CoA + ADP + phosphate [RHEA:17661]
  GTP + succinate + CoA = succinyl-CoA + GDP + phosphate [RHEA:22120]
